MapMan bin: Vesicle trafficking > exocytic trafficking > Exocyst complex > component EXO70
Species: Helianthus annuus
Database: MapMan bin assignment (PLAZA 5.0)
Identifier: 22.5.1.1
Parent bin: Vesicle trafficking > exocytic trafficking > Exocyst complex

Genes assigned to this bin (30):
HanXRQChr01g0012201, HanXRQChr10g0312091, HanXRQChr15g0488861, HanXRQChr07g0200801, HanXRQChr04g0094381, HanXRQChr12g0360271, HanXRQChr14g0453871, HanXRQChr15g0497441, HanXRQChr15g0474801, HanXRQChr12g0368291, HanXRQChr01g0009951, HanXRQChr17g0568841, HanXRQChr10g0312071, HanXRQChr08g0209711, HanXRQChr02g0053131, HanXRQChr04g0102781, HanXRQChr17g0551621, HanXRQChr17g0546071, HanXRQChr14g0457561, HanXRQChr13g0412501, HanXRQChr07g0196071, HanXRQChr16g0497661, HanXRQChr06g0173901, HanXRQChr11g0334711, HanXRQChr05g0155051,
HanXRQChr03g0082511, HanXRQChr09g0276991, HanXRQChr17g0551701, HanXRQChr11g0334731, HanXRQChr01g0009991
